Protein biosynthesis > organelle machinery > plastidial ribosome > large ribosomal subunit proteome > component psRPL24
Carpinus fangiana, MapMan bin assignment (PLAZA 5.0)

Identifier: 17.7.2.1.22
Parent bin: Protein biosynthesis > organelle machinery > plastidial ribosome > large ribosomal subunit proteome

Genes assigned to this bin (1):
- Cfa020459
